MapMan bin: Phytohormone action > brassinosteroid > perception and signal transduction > receptor complex > receptor kinase inhibitor (BKI)
Species: Phyllostachys edulis
Database: MapMan bin assignment (PLAZA 5.0)
Identifier: 11.3.2.1.3
Parent bin: Phytohormone action > brassinosteroid > perception and signal transduction > receptor complex

Genes assigned to this bin (1):
- PH02Gene19266
